Organism: Zea mays
Source: MapMan bin assignment (MapMan store resource 537)

Genes assigned to this bin (2):
- LOC100284627 (PP2A regulatory subunit TAP46)
- LOC100282177 (PP2A regulatory subunit TAP46)

MapMan bin: Multi-process regulation > TOR (Target Of Rapamycin) signalling > TOR kinase substrates > TOR-dependent regulatory protein (TAP46) of protein phosphatase complex
Identifier: 27.10.2.3
Parent bin: Multi-process regulation > TOR (Target Of Rapamycin) signalling > TOR kinase substrates
